Organism: Sinosuthora webbiana. Proteins placed by automatic annotation (unreviewed entries).

Sub-pathway: phosphatidylcholine from phosphocholine
Step 1 of 2: choline-phosphate cytidylyltransferase (EC 2.7.7.15). Genes: Pcyt1a (SINWEB_R10128, A0A7K4TNJ6), Pcyt1b (SINWEB_R09523, A0A7K4UMG5)
  phosphocholine + CTP + H(+) = CDP-choline + diphosphate [RHEA:18997]

Not placed at a step:
Member. Genes: Pemt (SINWEB_R06520, A0A7K4UA81)
  1,2-di-(9Z-octadecenoyl)-sn-glycero-3-phosphoethanolamine + S-adenosyl-L-methionine = 1,2-di-(9Z-octadecenoyl)-sn-glycero-3-phospho-N-methylethanolamine + S-adenosyl-L-homocysteine + H(+) [RHEA:70619]
  1-hexadecanoyl-2-(4Z,7Z,10Z,13Z,16Z,19Z-docosahexaenoyl)-sn-glycero-3-phospho-N-methylethanolamine + S-adenosyl-L-methionine = 1-hexadecanoyl-2-(4Z,7Z,10Z,13Z,16Z,19Z-docosahexaenoyl)-sn-glycero-3-phospho-N,N-dimethylethanolamine + S-adenosyl-L-homocysteine + H(+) [RHEA:70767]
  1,2-di-(9Z,12Z-octadecadienoyl)-sn-glycero-3-phosphoethanolamine + S-adenosyl-L-methionine = 1,2-di-(9Z,12Z-octadecadienoyl)-sn-glycero-3-phospho-N-methylethanolamine + S-adenosyl-L-homocysteine + H(+) [RHEA:70739]
  1,2-di-(9Z,12Z-octadecadienoyl)-sn-glycero-3-phospho-N-methylethanolamine + S-adenosyl-L-methionine = 1,2-di-(9Z,12Z-octadecadienoyl)-sn-glycero-3-phospho-N,N-dimethylethanolamine + S-adenosyl-L-homocysteine + H(+) [RHEA:70743]
  1,2-di-(9Z,12Z,15Z-octadecatrienoyl)-sn-glycero-3-phospho-N,N-dimethylethanolamine + S-adenosyl-L-methionine = 1,2-di-(9Z,12Z,15Z-octadecatrienoyl)-sn-glycero-3-phosphocholine + S-adenosyl-L-homocysteine + H(+) [RHEA:70759]
  1,2-di-(9Z-octadecenoyl)-sn-glycero-3-phospho-N-methylethanolamine + S-adenosyl-L-methionine = 1,2-di-(9Z-octadecenoyl)-sn-glycero-3-phospho-N,N-dimethylethanolamine + S-adenosyl-L-homocysteine + H(+) [RHEA:46112]
  1-hexadecanoyl-2-(4Z,7Z,10Z,13Z,16Z,19Z-docosahexaenoyl)-sn-glycero-3-phosphoethanolamine + S-adenosyl-L-methionine = 1-hexadecanoyl-2-(4Z,7Z,10Z,13Z,16Z,19Z-docosahexaenoyl)-sn-glycero-3-phospho-N-methylethanolamine + S-adenosyl-L-homocysteine + H(+) [RHEA:70763]
  1,2-di-(9Z,12Z-octadecadienoyl)-sn-glycero-3-phospho-N,N-dimethylethanolamine + S-adenosyl-L-methionine = 1,2-di-(9Z,12Z-octadecadienoyl)-sn-glycero-3-phosphocholine + S-adenosyl-L-homocysteine + H(+) [RHEA:70747]
  1,2-di-(9Z,12Z,15Z-octadecatrienoyl)-sn-glycero-3-phosphoethanolamine + S-adenosyl-L-methionine = 1,2-di-(9Z,12Z,15Z-octadecatrienoyl)-sn-glycero-3-phospho-N-methylethanolamine + S-adenosyl-L-homocysteine + H(+) [RHEA:70751]
  1,2-di-(9Z-octadecenoyl)-sn-glycero-3-phospho-N,N-dimethylethanolamine + S-adenosyl-L-methionine = 1,2-di-(9Z-octadecenoyl)-sn-glycero-3-phosphocholine + S-adenosyl-L-homocysteine + H(+) [RHEA:70623]
  1-hexadecanoyl-2-(4Z,7Z,10Z,13Z,16Z,19Z-docosahexaenoyl)-sn-glycero-3-phospho-N,N-dimethylethanolamine + S-adenosyl-L-methionine = 1-hexadecanoyl-2-(4Z,7Z,10Z,13Z,16Z,19Z-docosahexaenoyl)-sn-glycero-3-phosphocholine + S-adenosyl-L-homocysteine + H(+) [RHEA:70771]
  1,2-di-(9Z,12Z,15Z-octadecatrienoyl)-sn-glycero-3-phospho-N-methylethanolamine + S-adenosyl-L-methionine = 1,2-di-(9Z,12Z,15Z-octadecatrienoyl)-sn-glycero-3-phospho-N,N-dimethylethanolamine + S-adenosyl-L-homocysteine + H(+) [RHEA:70755]

Pathway: phosphatidylcholine biosynthesis (phospholipid metabolism) in Sinosuthora webbiana.
